Pathway: Ribosome - Fictibacillus enclensis
KEGG pathway fec03010
Organism: Fictibacillus enclensis (Prokaryotes > Bacteria > Bacilli > Fictibacillus)
The steps and any description are KEGG's general ones. This genome's genes are matched to them by orthology.
Only part of this genome's gene assignments is listed here.
Class: Genetic Information Processing > Translation

Genes:
- rplA (QNH15_00645): large subunit ribosomal protein L1 [K02863]
- rplJ (QNH15_00650): large subunit ribosomal protein L10 [K02864]
- rplK (QNH15_00640): large subunit ribosomal protein L11 [K02867]
- rplM (QNH15_00875): 50S ribosomal protein L13 [K02871]
- rplN (QNH15_00755): large subunit ribosomal protein L14 [K02874]
- rplO (QNH15_00800): large subunit ribosomal protein L15 [K02876]
- rplP (QNH15_00740): large subunit ribosomal protein L16 [K02878]
- rplQ (QNH15_00850): large subunit ribosomal protein L17 [K02879]
- rplR (QNH15_00785): large subunit ribosomal protein L18 [K02881]
- rplT (QNH15_17330): large subunit ribosomal protein L20 [K02887]
- rplU (QNH15_16905): large subunit ribosomal protein L21 [K02888]
- rplV (QNH15_00730): large subunit ribosomal protein L22 [K02890]
- rplW (QNH15_00715): large subunit ribosomal protein L23 [K02892]
- rplX (QNH15_00760): large subunit ribosomal protein L24 [K02895]
- rpmA (QNH15_16895): large subunit ribosomal protein L27 [K02899]
- rpmB (QNH15_10910): large subunit ribosomal protein L28 [K02902]
- rpmC (QNH15_00745): large subunit ribosomal protein L29 [K02904]
- rplC (QNH15_00705): large subunit ribosomal protein L3 [K02906]
- rpmD (QNH15_00795): large subunit ribosomal protein L30 [K02907]
- QNH15_25215: type B 50S ribosomal protein L31 [K02909]
- rpmF (QNH15_10565): large subunit ribosomal protein L32 [K02911]
- rpmG (QNH15_00625): large subunit ribosomal protein L33 [K02913]
- rpmG (QNH15_15305): large subunit ribosomal protein L33 [K02913]
- rpmH (QNH15_26115): large subunit ribosomal protein L34 [K02914]
- rpmI (QNH15_17335): large subunit ribosomal protein L35 [K02916]
- rpmJ (QNH15_00830): large subunit ribosomal protein L36 [K02919]
- rplD (QNH15_00710): large subunit ribosomal protein L4 [K02926]
- rplE (QNH15_00765): large subunit ribosomal protein L5 [K02931]
- rplL (QNH15_00655): large subunit ribosomal protein L7/L12 [K02935]
- rplI (QNH15_26000): large subunit ribosomal protein L9 [K02939]
- rpsA (QNH15_14435): small subunit ribosomal protein S1 [K02945]
- rpsK (QNH15_00840): small subunit ribosomal protein S11 [K02948]
- rpsL (QNH15_00680): small subunit ribosomal protein S12 [K02950]
- rpsM (QNH15_00835): small subunit ribosomal protein S13 [K02952]
- rpsN (QNH15_00770): small subunit ribosomal protein S14 [K02954]
- rpsN (QNH15_21405): small subunit ribosomal protein S14 [K02954]
- rpsO (QNH15_11330): small subunit ribosomal protein S15 [K02956]
- rpsP (QNH15_10995): small subunit ribosomal protein S16 [K02959]
- rpsQ (QNH15_00750): small subunit ribosomal protein S17 [K02961]
- rpsR (QNH15_26020): small subunit ribosomal protein S18 [K02963]
- rpsS (QNH15_00725): small subunit ribosomal protein S19 [K02965]
- rpsB (QNH15_11235): small subunit ribosomal protein S2 [K02967]
- rpsT (QNH15_15695): small subunit ribosomal protein S20 [K02968]
- rpsU (QNH15_15630): small subunit ribosomal protein S21 [K02970]
- rpsC (QNH15_00735): small subunit ribosomal protein S3 [K02982]
- rpsD (QNH15_17675): small subunit ribosomal protein S4 [K02986]
- rpsE (QNH15_00790): small subunit ribosomal protein S5 [K02988]
- rpsF (QNH15_26030): small subunit ribosomal protein S6 [K02990]
- rpsG (QNH15_00685): small subunit ribosomal protein S7 [K02992]
- rpsH (QNH15_00775): small subunit ribosomal protein S8 [K02994]
- rpsI (QNH15_00880): small subunit ribosomal protein S9 [K02996]
- QNH15_00675: 50S ribosomal protein L7ae-like protein [K07590]
